# Inositol phosphate metabolism - Mycobacterium adipatum
KEGG pathway madi00562
Organism: Mycobacterium adipatum (Prokaryotes > Bacteria > Actinomycetota > Mycobacterium)
Genes are placed on KEGG's reference pathway by orthology. The organism may not use every step.
Only part of this genome's gene assignments is listed here.
Class: Metabolism > Carbohydrate metabolism

[Reactions]
  1D-myo-Inositol 3-phosphate => myo-Inositol. 1D-myo-Inositol 3-phosphate + H2O <=> myo-Inositol + Orthophosphate (R01187, EC 3.1.3.25). Catalysed by myo-inositol-1(or 4)-monophosphatase: A7U43_17000, A7U43_17470, A7U43_18630.
  Inositol 1-phosphate => myo-Inositol. Inositol 1-phosphate + H2O <=> myo-Inositol + Orthophosphate (R01185, EC 3.1.3.25). Catalysed by myo-inositol-1(or 4)-monophosphatase: A7U43_17000, A7U43_17470, A7U43_18630.
  myo-Inositol <=> 2,4,6/3,5-Pentahydroxycyclohexanone. myo-Inositol + NAD+ <=> 2,4,6/3,5-Pentahydroxycyclohexanone + NADH + H+ (R01183, EC 1.1.1.18). Catalysed by myo-inositol 2-dehydrogenase / D-chiro-inositol 1-dehydrogenase: A7U43_12090, A7U43_12130, A7U43_12175.
  2,4,6/3,5-Pentahydroxycyclohexanone <=> 3D-3,5/4-Trihydroxycyclohexane-1,2-dione. 2,4,6/3,5-Pentahydroxycyclohexanone <=> 3D-3,5/4-Trihydroxycyclohexane-1,2-dione + H2O (R02782, EC 4.2.1.44). Catalysed by inosose dehydratase: A7U43_12095, A7U43_12170.
  3D-3,5/4-Trihydroxycyclohexane-1,2-dione => 5-Deoxy-D-glucuronate. 3D-3,5/4-Trihydroxycyclohexane-1,2-dione + H2O <=> 5-Deoxy-D-glucuronate (R08603, EC 3.7.1.22). Catalysed by 3D-(3,5/4)-trihydroxycyclohexane-1,2-dione acylhydrolase (decyclizing): A7U43_12100.
  5-Deoxy-D-glucuronate <=> 2-Deoxy-5-keto-D-gluconic acid (R08503, EC 5.3.1.30). Catalysed by 5-deoxy-glucuronate isomerase: A7U43_12105.
  2-Deoxy-5-keto-D-gluconic acid => 2-Deoxy-5-keto-D-gluconic acid 6-phosphate. 2-Deoxy-5-keto-D-gluconic acid + ATP <=> 2-Deoxy-5-keto-D-gluconic acid 6-phosphate + ADP (R05661, EC 2.7.1.92). Catalysed by 5-dehydro-2-deoxygluconokinase: A7U43_12115.
  3-Oxopropanoate => Acetyl-CoA. 3-Oxopropanoate + CoA + NAD+ <=> Acetyl-CoA + CO2 + NADH + H+ (R00705, EC 1.2.1.18, 1.2.1.27). Catalysed by malonate-semialdehyde dehydrogenase (acetylating) / methylmalonate-semialdehyde dehydrogenase: A7U43_04275, A7U43_12080, A7U43_24950.
  3-Oxopropanoate => Acetyl-CoA. 3-Oxopropanoate + CoA + NADP+ <=> Acetyl-CoA + CO2 + NADPH + H+ (R00706, EC 1.2.1.18). Catalysed by malonate-semialdehyde dehydrogenase (acetylating) / methylmalonate-semialdehyde dehydrogenase: A7U43_04275, A7U43_12080, A7U43_24950.
  Glycerone phosphate => D-Glyceraldehyde 3-phosphate. D-Glyceraldehyde 3-phosphate <=> Glycerone phosphate (R01015, EC 5.3.1.1). Catalysed by triosephosphate isomerase (TIM): A7U43_17590.
  myo-Inositol 4-phosphate => myo-Inositol. myo-Inositol 4-phosphate + H2O <=> myo-Inositol + Orthophosphate (R01186, EC 3.1.3.25). Catalysed by myo-inositol-1(or 4)-monophosphatase: A7U43_17000, A7U43_17470, A7U43_18630.
  D-Glucose 6-phosphate <=> 1D-myo-Inositol 3-phosphate (R07324, EC 5.5.1.4). Catalysed by myo-inositol-1-phosphate synthase: A7U43_02945.
  1D-chiro-Inositol <=> 1-Keto-D-chiro-inositol. 1D-chiro-Inositol + NAD+ <=> 1-Keto-D-chiro-inositol + NADH + H+ (R09951, EC 1.1.1.369). Catalysed by myo-inositol 2-dehydrogenase / D-chiro-inositol 1-dehydrogenase: A7U43_12090, A7U43_12130, A7U43_12175.
